Riboflavin metabolism - Acetobacter vaccinii
KEGG pathway acek00740
Organism: Acetobacter vaccinii (Prokaryotes > Bacteria > Alphaproteobacteria > Acetobacter)
The steps and any description are KEGG's general ones. This genome's genes are matched to them by orthology.
Class: Metabolism > Metabolism of cofactors and vitamins

## Riboflavin biosynthesis, plants and bacteria, GTP => riboflavin/FMN/FAD (module M00125, partly present)
1) GTP => 2,5-Diamino-6-(5-phospho-D-ribosylamino)pyrimidin-4(3H)-one. GTP + 4 H2O <=> Formate + 2,5-Diamino-6-(5-phospho-D-ribosylamino)pyrimidin-4(3H)-one + 2 Orthophosphate (R00425, EC 3.5.4.25). Catalysed by 3,4-dihydroxy 2-butanone 4-phosphate synthase / GTP cyclohydrolase II: ribB (FLP30_09340).
2) 2,5-Diamino-6-(5-phospho-D-ribosylamino)pyrimidin-4(3H)-one => 5-Amino-6-(5'-phosphoribosylamino)uracil. 2,5-Diamino-6-(5-phospho-D-ribosylamino)pyrimidin-4(3H)-one + H2O <=> 5-Amino-6-(5'-phosphoribosylamino)uracil + Ammonia (R03459, EC 3.5.4.26). Catalysed by diaminohydroxyphosphoribosylaminopyrimidine deaminase / 5-amino-6-(5-phosphoribosylamino)uracil reductase: ribD (FLP30_09330).
3) 5-Amino-6-(5'-phosphoribosylamino)uracil => 5-Amino-6-(5'-phospho-D-ribitylamino)uracil. 5-Amino-6-(5'-phospho-D-ribitylamino)uracil + NADP+ <=> 5-Amino-6-(5'-phosphoribosylamino)uracil + NADPH + H+ (R03458, EC 1.1.1.193). Catalysed by diaminohydroxyphosphoribosylaminopyrimidine deaminase / 5-amino-6-(5-phosphoribosylamino)uracil reductase: ribD.
4) 5-Amino-6-(5'-phospho-D-ribitylamino)uracil => 5-Amino-6-(1-D-ribitylamino)uracil. Reaction R07280. No gene is listed for this step.
5) New starting compound: D-Ribulose 5-phosphate => L-3,4-Dihydroxybutan-2-one 4-phosphate. D-Ribulose 5-phosphate <=> L-3,4-Dihydroxybutan-2-one 4-phosphate + Formate (R07281, EC 4.1.99.12). Catalysed by 3,4-dihydroxy 2-butanone 4-phosphate synthase / GTP cyclohydrolase II: ribB.
6) 5-Amino-6-(1-D-ribitylamino)uracil + L-3,4-Dihydroxybutan-2-one 4-phosphate => 6,7-Dimethyl-8-(D-ribityl)lumazine. 5-Amino-6-(1-D-ribitylamino)uracil + L-3,4-Dihydroxybutan-2-one 4-phosphate <=> 6,7-Dimethyl-8-(D-ribityl)lumazine + 2 H2O + Orthophosphate (R04457, EC 2.5.1.78). Catalysed by 6,7-dimethyl-8-ribityllumazine synthase: FLP30_09345.
7) 6,7-Dimethyl-8-(D-ribityl)lumazine => Riboflavin. 2 6,7-Dimethyl-8-(D-ribityl)lumazine <=> Riboflavin + 5-Amino-6-(1-D-ribitylamino)uracil (R00066, EC 2.5.1.9). Catalysed by riboflavin synthase: FLP30_09335.
8) Riboflavin => FMN. ATP + Riboflavin <=> ADP + FMN (R00549, EC 2.7.1.26). Catalysed by riboflavin kinase / FMN adenylyltransferase: FLP30_01435.
9) FMN => FAD. ATP + FMN <=> Diphosphate + FAD (R00161, EC 2.7.7.2). Catalysed by riboflavin kinase / FMN adenylyltransferase: FLP30_01435.

## Further reactions
* FMN => Riboflavin. FMN + H2O <=> Riboflavin + Orthophosphate (R00548, EC 3.1.3.2). Catalysed by 4-phytase / acid phosphatase: FLP30_10775; acid phosphatase (class A): FLP30_03645.
* FMN => Reduced FMN. Reduced FMN + NAD+ <=> FMN + NADH + H+ (R05705, EC 1.5.1.36). Catalysed by flavin reductase (NADH): FLP30_06635.
* Reduced FMN => Dimethylbenzimidazole. Reduced FMN + Oxygen <=> Dimethylbenzimidazole + D-Erythrose 4-phosphate + H2O (R09083, EC 1.13.11.79). Catalysed by 5,6-dimethylbenzimidazole synthase: bluB (FLP30_06815).
* Riboflavin => Reduced riboflavin. Reduced riboflavin + NAD+ <=> Riboflavin + NADH + H+ (R09750, EC 1.5.1.36). Catalysed by flavin reductase (NADH): FLP30_06635.
* FAD => FADH2. FADH2 + NAD+ <=> FAD + NADH + H+ (R09748, EC 1.5.1.36). Catalysed by flavin reductase (NADH): FLP30_06635.

## Compounds on the reference map, across all species
FAD; GTP; FMN; D-Ribulose 5-phosphate; Dimethylallyl diphosphate; Riboflavin; Ribitol; Reduced riboflavin; 5-Amino-6-(5'-phosphoribosylamino)uracil; 2,5-Diamino-6-(5-phospho-D-ribosylamino)pyrimidin-4(3H)-one; FADH2; Prenol; Lumichrome; Reduced FMN; Dimethylbenzimidazole; 6,7-Dimethyl-8-(D-ribityl)lumazine; 5-Amino-6-(5'-phospho-D-ribitylamino)uracil; 5-Amino-6-(1-D-ribitylamino)uracil; 7-Hydroxy-6-methyl-8-ribityllumazine; L-3,4-Dihydroxybutan-2-one 4-phosphate; 2-Amino-5-formylamino-6-(5-phospho-D-ribosylamino)pyrimidin-4(3H)-one; 2,5-Diamino-6-(5-phospho-D-ribitylamino)pyrimidin-4(3H)-one; Dimethylallyl phosphate; Prenylated FMNH2

## Related pathways
* Pentose phosphate pathway; Pentose and glucuronate interconversions; Purine metabolism; Porphyrin metabolism; Terpenoid backbone biosynthesis
